A KEGG organism pathway
Organism: Microbacterium oxydans (Prokaryotes > Bacteria > Actinomycetota > Microbacterium)
Derived from the reference map by orthology, which does not show that the pathway is active here.

## Genes
* wecA (CVS54_02237): Decaprenyl-phosphate N-acetylglucosaminephosphotransferase [K02851; EC 2.7.8.33, 2.7.8.35]

Name of this pathway: O-Antigen repeat unit biosynthesis - Microbacterium oxydans
KEGG pathway moy00542
Class: Metabolism > Glycan biosynthesis and metabolism

O-antigen is a repetitive glycan polymer synthesized as the most variable part in the lipopolysaccharide (LPS) biosynthesis (map00541). Structural diversity of O-antigen repeat units results from genetic diversity as summarized here for completely sequenced Escherichia coli genomes, many of which are for pathogenic strains.
